MapMan bin: Cell cycle organisation > DNA replication > initiation > GINS DNA replication fork maintenance complex
Species: Lonicera japonica
Database: MapMan bin assignment (PLAZA 5.0)
Identifier: 13.2.2.5
Parent bin: Cell cycle organisation > DNA replication > initiation
Child terms with annotated genes: Cell cycle organisation > DNA replication > initiation > GINS DNA replication fork maintenance complex > component PSF1 (1); Cell cycle organisation > DNA replication > initiation > GINS DNA replication fork maintenance complex > component PSF2 (1); Cell cycle organisation > DNA replication > initiation > GINS DNA replication fork maintenance complex > component PSF3 (1); Cell cycle organisation > DNA replication > initiation > GINS DNA replication fork maintenance complex > component SLD5 (1)

Cell cycle organisation > DNA replication > initiation > GINS DNA replication fork maintenance complex > component PSF1 (1):
Lj5A69G39

Cell cycle organisation > DNA replication > initiation > GINS DNA replication fork maintenance complex > component PSF2 (1):
- Lj8A84T88

Cell cycle organisation > DNA replication > initiation > GINS DNA replication fork maintenance complex > component PSF3 (1):
Lj3A878T24

Cell cycle organisation > DNA replication > initiation > GINS DNA replication fork maintenance complex > component SLD5 (1):
Lj3A833G37
